# D-Amino acid metabolism - Thermococcus cleftensis
KEGG pathway thm00470
Organism: Thermococcus cleftensis (Prokaryotes > Archaea > Methanobacteriota > Thermococcus)
Genes are placed on KEGG's reference pathway by orthology. The organism may not use every step.
Class: Metabolism > Metabolism of other amino acids

Reactions:
* L-Aspartate <=> D-Aspartate (R00491, EC 5.1.1.13). Catalysed by aspartate racemase: CL1_2035.
* D-Glutamine => D-Glutamate. D-Glutamine + H2O <=> D-Glutamate + Ammonia (R01579, EC 3.5.1.2). Catalysed by phosphoribosylformylglycinamidine synthase subunit PurQ / glutaminase: CL1_0782.

Compounds on the reference map, across all species:
Pyruvate; L-Glutamate; 2-Oxoglutarate; Oxaloacetate; Glycine; L-Alanine; L-Lysine; L-Aspartate; L-Arginine; L-Glutamine; L-Serine; L-Methionine; L-Ornithine; L-Phenylalanine; Acetaldehyde; L-Cysteine; D-Alanine; Putrescine; L-Histidine; L-Proline; Phenylpyruvate; L-Threonine; D-Glutamate; D-Aspartate; 5-Aminopentanoate; 2,5-Dioxopentanoate; D-Ornithine; N-Acetyl-L-glutamate; LL-2,6-Diaminoheptanedioate; meso-2,6-Diaminoheptanedioate; UDP-N-acetylmuramoyl-L-alanyl-D-glutamate; D-Lysine; D-Serine; D-Proline; D-Arginine; D-Cysteine; D-Glutamine; D-Threonine; D-Methionine; D-Alanyl-D-alanine; 5-Amino-2-oxopentanoic acid; Hydroxyproline; 4-Methylthio-2-oxobutanoic acid; Bacitracin; Cadaverine; D-Lombricine; 5-Oxo-D-proline; D-Phenylalanine; N-Phospho-D-lombricine; 6-Amino-2-oxohexanoate; 2-Amino-4-oxopentanoic acid; cis-4-Hydroxy-D-proline; 1-Pyrroline-2-carboxylate; 5-Guanidino-2-oxopentanoate; 5-D-Glutamyl-D-glutamyl-peptide; (2R,4S)-2,4-Diaminopentanoate; O-D-Alanyl-poly(ribitol phosphate); 1-Pyrroline-4-hydroxy-2-carboxylate; D-Alanyl-alanyl-poly(glycerolphosphate); (2R,5S)-2,5-Diaminohexanoate; N-Acetyl-D-phenylalanine; 2-Amino-5-oxohexanoate; Linatine; 2-Oxo-4-hydroxy-5-aminovalerate; Pyrrole-2-carboxylate; D-Histidine; Staphylopine; (2S)-2-Amino-4-{[(1R)-1-carboxy-2-(1H-imidazol-4-yl)ethyl]amino}butanoate; N-Acetyl-D-glutamate

Related pathways:
* Glycolysis / Gluconeogenesis; Citrate cycle (TCA cycle); Alanine, aspartate and glutamate metabolism; Glycine, serine and threonine metabolism; Cysteine and methionine metabolism; Lysine biosynthesis; Arginine and proline metabolism; Histidine metabolism; Phenylalanine metabolism; Pyruvate metabolism
